Organism: Punica granatum
Source: MapMan bin assignment (PLAZA 5.0)

Precursor exporter (1):
PGR031G0181

MapMan bin: Cell wall organisation > sporopollenin > export
Identifier: 21.8.2
Parent bin: Cell wall organisation > sporopollenin
Child terms with annotated genes: Cell wall organisation > sporopollenin > export > sporopollenin precursor exporter (1)
